Tetrahydrofolate biosynthesis in Humibacter ginsenosidimutans

Class: Cofactor biosynthesis. Proteins placed by automatic annotation (unreviewed entries).

Sub-pathway: 2-amino-4-hydroxy-6-hydroxymethyl-7,8-dihydropteridine diphosphate from 7,8-dihydroneopterin triphosphate
Step 3 of 4: dihydroneopterin aldolase (EC 4.1.2.25). Genes: folB (FPZ11_10480, A0A5B8M6C8)
  7,8-dihydroneopterin = 6-hydroxymethyl-7,8-dihydropterin + glycolaldehyde [RHEA:10540]
Step 4 of 4: 2-amino-4-hydroxy-6-hydroxymethyldihydropteridine diphosphokinase (EC 2.7.6.3). Genes: folK (FPZ11_10475, A0A5B8M4J2)
  6-hydroxymethyl-7,8-dihydropterin + ATP = (7,8-dihydropterin-6-yl)methyl diphosphate + AMP + H(+) [RHEA:11412]

Sub-pathway: 5,6,7,8-tetrahydrofolate from 7,8-dihydrofolate
Step 1 of 1: dihydrofolate reductase (EC 1.5.1.3). Genes: FPZ11_03110 (A0A5B8M225)
  (6S)-5,6,7,8-tetrahydrofolate + NADP(+) = 7,8-dihydrofolate + NADPH + H(+) [RHEA:15009]
